AGORA2 Parabacteroides johnsonii CL02T12C29: Aminobenzoate degradation
Organism: Parabacteroides johnsonii CL02T12C29
5 reactions and 11 genes.
Reactions are grouped by the subsystem they have in other AGORA2 strains.

1. 4 hydroxybenzoate carboxy lyase phenol forming (4HBZCL)
   4-hydroxybenzoate + H+ <-> CO2 + Phenol  (cytoplasm)
   Genes: HMPREF1077_RS09680 or WP_008146216.1

2. Aryl dialkyl phosphate hydrolase (ADAPH)
   Aryl dialkyl phosphate + H2O <-> Dialkyl phosphate + H+ + Phenol  (cytoplasm)
   Genes: WP_008146960.1 or HMPREF1077_RS07490

3. 4-Nitrophenyl phosphate phosphohydrolase (4NTPPH2), EC 3.1.3.1, 3.1.3.2, 3.1.3.41
   4-nitrophenyl phosphate(2-) + H2O -> H+ + phosphate + 4-Hydroxynitrobenzene, p-Nitrophenol  (cytoplasm)
   Genes: HMPREF1077_RS15695 or HMPREF1077_RS08745 or WP_008158053.1 or WP_008148862.1 or HMPREF1077_RS03560

4. ATP:anthranilate N-adenylyltransferase (AAT)
   anthranilate + ATP <-> N-Adenylylanthranilate + Diphosphate  (cytoplasm)
   Genes: HMPREF1077_RS12490

5. Dihydrophloroglucinol hydrolase (DHPGH)
   Dihydrophloroglucinol + H2O <-> 3-Hydroxy-5-oxohexanoate + H+  (cytoplasm)
   Genes: HMPREF1077_RS15200

Genes: HMPREF1077_RS09680, WP_008146216.1, HMPREF1077_RS15695, HMPREF1077_RS08745, WP_008158053.1, WP_008148862.1, HMPREF1077_RS03560, HMPREF1077_RS12490, WP_008146960.1, HMPREF1077_RS07490, HMPREF1077_RS15200